EMBL GEMs Desulfobulbus japonicus DSM 18378: Membrane bioenergetics
Organism: Desulfobulbus japonicus DSM 18378
3 reactions and 2 genes.
The model file names no subsystems; reactions are grouped by the subsystem or pathway that their identifiers have in BiGG, VMH, KEGG or MetaCyc, so a group may be only a fragment of its pathway.

- FMN + H+ + Nicotinamide adenine dinucleotide phosphate - reduced → Nicotinamide adenine dinucleotide phosphate + Flavin mononucleotide reduced in the cytosol. FMN reductase  NADPH dependent, encoded by WP_028581018.1.
- H+ + Nicotinamide adenine dinucleotide - reduced + Menaquinone 7 → Nicotinamide adenine dinucleotide + Menaquinol 7 in the cytosol. NADH dehydrogenase  Menaquinone 7  no proton, encoded by WP_028580243.1.
- 2 H+ [cytosol] + Nitrate [cytosol] + Menaquinol 7 [cytosol] → H2O [cytosol] + Nitrite [cytosol] + 2 H+ [extracellular space] + Menaquinone 7 [cytosol]. Nitrate reductase, no gene assigned.